Pathway: Monobactam biosynthesis - Corynebacterium aurimucosum
KEGG pathway car00261
Organism: Corynebacterium aurimucosum (Prokaryotes > Bacteria > Actinomycetota > Corynebacterium)
The steps and any description are KEGG's general ones. This genome's genes are matched to them by orthology.
Class: Metabolism > Biosynthesis of other secondary metabolites

[Reactions]
L-Aspartate => 4-Phospho-L-aspartate. ATP + L-Aspartate <=> ADP + 4-Phospho-L-aspartate (R00480, EC 2.7.2.4). Catalysed by aspartate kinase: lysC (cauri_0185).
Sulfate => Adenylyl sulfate. ATP + Sulfate <=> Diphosphate + Adenylyl sulfate (R00529, EC 2.7.7.4). Catalysed by sulfate adenylyltransferase subunit 1: cysN (cauri_2333); sulfate adenylyltransferase subunit 2: cysD (cauri_2334).
Pyruvate + L-Aspartate 4-semialdehyde => (2S,4S)-4-Hydroxy-2,3,4,5-tetrahydrodipicolinate. L-Aspartate 4-semialdehyde + Pyruvate <=> (2S,4S)-4-Hydroxy-2,3,4,5-tetrahydrodipicolinate + H2O (R10147, EC 4.3.3.7). Catalysed by 4-hydroxy-tetrahydrodipicolinate synthase: dapA1 (cauri_0609), dapA2 (cauri_1515).
(2S,4S)-4-Hydroxy-2,3,4,5-tetrahydrodipicolinate => 2,3,4,5-Tetrahydrodipicolinate. 2,3,4,5-Tetrahydrodipicolinate + NAD+ + H2O <=> (2S,4S)-4-Hydroxy-2,3,4,5-tetrahydrodipicolinate + NADH + H+ (R04198, EC 1.17.1.8). Catalysed by 4-hydroxy-tetrahydrodipicolinate reductase: dapB (cauri_1517).
(2S,4S)-4-Hydroxy-2,3,4,5-tetrahydrodipicolinate => 2,3,4,5-Tetrahydrodipicolinate. 2,3,4,5-Tetrahydrodipicolinate + NADP+ + H2O <=> (2S,4S)-4-Hydroxy-2,3,4,5-tetrahydrodipicolinate + NADPH + H+ (R04199, EC 1.17.1.8). Catalysed by 4-hydroxy-tetrahydrodipicolinate reductase: dapB.

[Other genes on the map]
asd (cauri_0186): Aspartate-semialdehyde dehydrogenase [K00133; EC 1.2.1.11]
